(R)-pantothenate biosynthesis in Ligilactobacillus equi DPC 6820

Class: Cofactor biosynthesis. Proteins placed by automatic annotation (unreviewed entries).

Sub-pathway: (R)-pantoate from 3-methyl-2-oxobutanoate
Step 2 of 2: 2-dehydropantoate 2-reductase (EC 1.1.1.169). Genes: LEQ_1453c (V7HYZ3)
  (R)-pantoate + NADP(+) = 2-dehydropantoate + NADPH + H(+) [RHEA:16233]
